# Cell cycle > organelle machineries > organelle fission > plastid division > GC1/SulA regulator protein

Organism: Cyanidioschyzon merolae
Source: MapMan bin assignment (Mercator4 X4, Ensembl Plants 39)

Genes assigned to this bin (1):
- CYME_CML183C (hypothetical protein)

Identifier: 13.5.2.2.10
Parent bin: Cell cycle > organelle machineries > organelle fission > plastid division
